RNA biosynthesis > transcriptional regulation > transcriptional repression > LEUNIG-SEUSS repressor complex
Oryza sativa ssp. japonica, MapMan bin assignment (PLAZA 5.0)

Identifier: 15.5.51.6
Parent bin: RNA biosynthesis > transcriptional regulation > transcriptional repression
Child terms with annotated genes: RNA biosynthesis > transcriptional regulation > transcriptional repression > LEUNIG-SEUSS repressor complex > component LUG/LUH (6); RNA biosynthesis > transcriptional regulation > transcriptional repression > LEUNIG-SEUSS repressor complex > adapter component SEU/SLK (3)

RNA biosynthesis > transcriptional regulation > transcriptional repression > LEUNIG-SEUSS repressor complex > component LUG/LUH (6):
LOC4324222, LOC4326225, LOC4334869, LOC4336368, LOC9269401, Os04g0510300

RNA biosynthesis > transcriptional regulation > transcriptional repression > LEUNIG-SEUSS repressor complex > adapter component SEU/SLK (3):
LOC4339967, LOC4350031, LOC4350032
